Organism: Heyndrickxia shackletonii. Proteins placed by automatic annotation (unreviewed entries).

Member: molybdopterin molybdotransferase (EC 2.10.1.1). Genes: AN964_10300 (A0A0Q3WXS0)
  adenylyl-molybdopterin + molybdate = Mo-molybdopterin + AMP + H(+) [RHEA:35047]
Member: GTP 3',8-cyclase (EC 4.1.99.22). Genes: moaA (AN964_10295, A0A0Q3TJZ9)
  GTP + AH2 + S-adenosyl-L-methionine = (8S)-3',8-cyclo-7,8-dihydroguanosine 5'-triphosphate + 5'-deoxyadenosine + L-methionine + A + H(+) [RHEA:49576]
Member: cyclic pyranopterin monophosphate synthase (EC 4.6.1.17). Genes: moaC (AN964_18565, A0A0Q3WSC1)
  (8S)-3',8-cyclo-7,8-dihydroguanosine 5'-triphosphate = cyclic pyranopterin phosphate + diphosphate [RHEA:49580]
Other members. Genes: AN964_19345 (A0A0Q3WSW3), AN964_07230 (A0A0Q3WWF1)

Pathway: molybdopterin biosynthesis (cofactor biosynthesis) in Heyndrickxia shackletonii.
